# Lipopolysaccharide biosynthesis - Edwardsiella sp. LADL05-105
KEGG pathway edl00540
Organism: Edwardsiella sp. LADL05-105 (Prokaryotes > Bacteria > Enterobacteria > Edwardsiella)
Genes are placed on KEGG's reference pathway by orthology. The organism may not use every step.
Class: Metabolism > Glycan biosynthesis and metabolism

## KDO2-lipid A biosynthesis, Raetz pathway, LpxL-LpxM type (module M00060, complete in this genome)
1) UDP-N-acetyl-alpha-D-glucosamine => UDP-3-O-(3-hydroxytetradecanoyl)-N-acetylglucosamine. (3R)-3-Hydroxytetradecanoyl-[acyl-carrier protein] + UDP-N-acetyl-alpha-D-glucosamine <=> Acyl-carrier protein + UDP-3-O-(3-hydroxytetradecanoyl)-N-acetylglucosamine (R04567, EC 2.3.1.129). Catalysed by UDP-N-acetylglucosamine acyltransferase: lpxA (AAZ33_03545).
2) UDP-3-O-(3-hydroxytetradecanoyl)-N-acetylglucosamine => UDP-3-O-(3-hydroxytetradecanoyl)-D-glucosamine. UDP-3-O-(3-hydroxytetradecanoyl)-N-acetylglucosamine + H2O <=> UDP-3-O-(3-hydroxytetradecanoyl)-D-glucosamine + Acetate (R04587, EC 3.5.1.108). Catalysed by UDP-3-O-[3-hydroxymyristoyl] N-acetylglucosamine deacetylase: lpxC (AAZ33_03050).
3) UDP-3-O-(3-hydroxytetradecanoyl)-D-glucosamine => UDP-2,3-bis(3-hydroxytetradecanoyl)glucosamine. UDP-3-O-(3-hydroxytetradecanoyl)-D-glucosamine + (3R)-3-Hydroxytetradecanoyl-[acyl-carrier protein] <=> UDP-2,3-bis(3-hydroxytetradecanoyl)glucosamine + Acyl-carrier protein (R04550, EC 2.3.1.191). Catalysed by UDP-3-O-[3-hydroxymyristoyl] glucosamine N-acyltransferase: lpxD (AAZ33_03535).
4) UDP-2,3-bis(3-hydroxytetradecanoyl)glucosamine => Lipid X. UDP-2,3-bis(3-hydroxytetradecanoyl)glucosamine + H2O <=> UMP + Lipid X (R04549, EC 3.6.1.54). Catalysed by UDP-2,3-diacylglucosamine hydrolase: lpxH (AAZ33_14250).
5) UDP-2,3-bis(3-hydroxytetradecanoyl)glucosamine + Lipid X => Lipid A disaccharide. UDP-2,3-bis(3-hydroxytetradecanoyl)glucosamine + Lipid X <=> UDP + Lipid A disaccharide (R04606, EC 2.4.1.182). Catalysed by lipid-A-disaccharide synthase: lpxB (AAZ33_03550).
6) Lipid A disaccharide => 2,3,2'3'-Tetrakis(3-hydroxytetradecanoyl)-D-glucosaminyl-1,6-beta-D-glucosamine 1,4'-bisphosphate. ATP + Lipid A disaccharide <=> ADP + 2,3,2'3'-Tetrakis(3-hydroxytetradecanoyl)-D-glucosaminyl-1,6-beta-D-glucosamine 1,4'-bisphosphate (R04657, EC 2.7.1.130). Catalysed by tetraacyldisaccharide 4'-kinase: lpxK (AAZ33_11405).
7) 2,3,2'3'-Tetrakis(3-hydroxytetradecanoyl)-D-glucosaminyl-1,6-beta-D-glucosamine 1,4'-bisphosphate => 3-Deoxy-D-manno-octulosonyl-lipid IV(A). 2,3,2'3'-Tetrakis(3-hydroxytetradecanoyl)-D-glucosaminyl-1,6-beta-D-glucosamine 1,4'-bisphosphate + CMP-3-deoxy-D-manno-octulosonate <=> 3-Deoxy-D-manno-octulosonyl-lipid IV(A) + CMP (R04658, EC 2.4.99.12). Catalysed by 3-deoxy-D-manno-octulosonic-acid transferase: waaA (AAZ33_00235).
8) 3-Deoxy-D-manno-octulosonyl-lipid IV(A) => KDO2-lipid IVA. 3-Deoxy-D-manno-octulosonyl-lipid IV(A) + CMP-3-deoxy-D-manno-octulosonate <=> KDO2-lipid IVA + CMP (R05074, EC 2.4.99.13). Catalysed by 3-deoxy-D-manno-octulosonic-acid transferase: waaA.
9) KDO2-lipid IVA => Lauroyl-KDO2-lipid IV(A). Dodecanoyl-[acyl-carrier protein] + KDO2-lipid IVA <=> Lauroyl-KDO2-lipid IV(A) + Acyl-carrier protein (R05146, EC 2.3.1.241). Catalysed by Kdo2-lipid IVA lauroyltransferase/acyltransferase: AAZ33_02175.
10) Lauroyl-KDO2-lipid IV(A) => KDO2-lipid A. Tetradecanoyl-[acp] + Lauroyl-KDO2-lipid IV(A) <=> KDO2-lipid A + Acyl-carrier protein (R05075, EC 2.3.1.243). Catalysed by lauroyl-Kdo2-lipid IVA myristoyltransferase: lpxM (AAZ33_07515).

## Further reactions
  1-Dephospho-KDO2-lipid A => 1-PEtN-KDO2-lipid A. Phosphatidylethanolamine + 1-Dephospho-KDO2-lipid A <=> Diacylglycerol + 1-PEtN-KDO2-lipid A (R12202, EC 2.7.8.43). Catalysed by lipid A ethanolaminephosphotransferase: AAZ33_06290.
  Undecaprenyl phosphate alpha-L-Ara4N + 2,3,2'3'-Tetrakis(3-hydroxytetradecanoyl)-D-glucosaminyl-1,6-beta-D-glucosamine 1,4'-bisphosphate => Lipid IIA. Undecaprenyl phosphate alpha-L-Ara4N + 2,3,2'3'-Tetrakis(3-hydroxytetradecanoyl)-D-glucosaminyl-1,6-beta-D-glucosamine 1,4'-bisphosphate <=> Lipid IIA + di-trans,poly-cis-Undecaprenyl phosphate (R09773, EC 2.4.2.43). Catalysed by 4-amino-4-deoxy-L-arabinose transferase: arnT (AAZ33_06740).
  Lipid IIA => Lipid IIB. Palmitoylphosphatidylcholine + Lipid IIA <=> 2-Acyl-sn-glycero-3-phosphocholine + Lipid IIB (R12206, EC 2.3.1.251). Catalysed by lipid IVA palmitoyltransferase: pagP (AAZ33_14190).
  2,3,2'3'-Tetrakis(3-hydroxytetradecanoyl)-D-glucosaminyl-1,6-beta-D-glucosamine 1,4'-bisphosphate => Lipid IVB. Palmitoylphosphatidylcholine + 2,3,2'3'-Tetrakis(3-hydroxytetradecanoyl)-D-glucosaminyl-1,6-beta-D-glucosamine 1,4'-bisphosphate <=> 2-Acyl-sn-glycero-3-phosphocholine + Lipid IVB (R12187, EC 2.3.1.251). Catalysed by lipid IVA palmitoyltransferase: pagP.
  Undecaprenyl phosphate alpha-L-Ara4N + Lipid IVB => Lipid IIB. Undecaprenyl phosphate alpha-L-Ara4N + Lipid IVB <=> Lipid IIB + di-trans,poly-cis-Undecaprenyl phosphate (R12207, EC 2.4.2.43). Catalysed by 4-amino-4-deoxy-L-arabinose transferase: arnT.
  Deacyl-lipid IVA => Deacyl-lipid IVB. Palmitoylphosphatidylcholine + Deacyl-lipid IVA <=> 2-Acyl-sn-glycero-3-phosphocholine + Deacyl-lipid IVB (R12200, EC 2.3.1.251). Catalysed by lipid IVA palmitoyltransferase: pagP.
  KDO2-lipid IVA => (9Z)-Hexadec-9-enoyl-KDO2-lipid IV(A). Hexadecenoyl-[acyl-carrier protein] + KDO2-lipid IVA <=> (9Z)-Hexadec-9-enoyl-KDO2-lipid IV(A) + Acyl-carrier protein (R10906, EC 2.3.1.242). Catalysed by KDO2-lipid IV(A) palmitoleoyltransferase: lpxL (AAZ33_15520).
  (9Z)-Hexadec-9-enoyl-KDO2-lipid IV(A) => Palmitoleoyl-myristoyl-KDO2-lipid A. Tetradecanoyl-[acp] + (9Z)-Hexadec-9-enoyl-KDO2-lipid IV(A) <=> Palmitoleoyl-myristoyl-KDO2-lipid A + Acyl-carrier protein (R12197, EC 2.3.1.243). Catalysed by lauroyl-Kdo2-lipid IVA myristoyltransferase: lpxM.
  Undecaprenyl phosphate alpha-L-Ara4N + KDO2-lipid A => alpha-Kdo-(2->4)-alpha-Kdo-(2->6)-[4-P-L-Ara4N]-lipid A. KDO2-lipid A + Undecaprenyl phosphate alpha-L-Ara4N <=> alpha-Kdo-(2->4)-alpha-Kdo-(2->6)-[4-P-L-Ara4N]-lipid A + di-trans,poly-cis-Undecaprenyl phosphate (R09781, EC 2.4.2.43). Catalysed by 4-amino-4-deoxy-L-arabinose transferase: arnT.
  KDO2-lipid A => KDO2-lipid A 1-(2-aminoethyl diphosphate). Phosphatidylethanolamine + KDO2-lipid A <=> Diacylglycerol + KDO2-lipid A 1-(2-aminoethyl diphosphate) (R11555, EC 2.7.8.43). Catalysed by lipid A ethanolaminephosphotransferase: AAZ33_06290.
  KDO2-lipid A 1-(2-aminoethyl diphosphate) => KDO2-lipid A 1,4'-bis(2-aminoethyl diphosphate). Phosphatidylethanolamine + KDO2-lipid A 1-(2-aminoethyl diphosphate) <=> Diacylglycerol + KDO2-lipid A 1,4'-bis(2-aminoethyl diphosphate) (R11557, EC 2.7.8.43). Catalysed by lipid A ethanolaminephosphotransferase: AAZ33_06290.
  KDO2-lipid A => C16-KDO2-lipid A. Palmitoylphosphatidylcholine + KDO2-lipid A <=> 2-Acyl-sn-glycero-3-phosphocholine + C16-KDO2-lipid A (R12211, EC 2.3.1.251). Catalysed by lipid IVA palmitoyltransferase: pagP.
  Octadecanoyl-[acyl-carrier protein] + H. pylori KDO2-lipid IVA <=> Stearoyl-KDO2-lipid IVA + Acyl-carrier protein (R12193, EC 2.3.1.-). Catalysed by Kdo2-lipid IVA lauroyltransferase/acyltransferase: AAZ33_02175.
  3-Deoxy-D-manno-octulosonyl-lipid IV(A) + CMP-3-deoxy-D-manno-octulosonate <=> Di[3-deoxy-D-manno-octulosonyl]-lipid IV(A) + CMP (R06285, EC 2.4.99.13). Catalysed by 3-deoxy-D-manno-octulosonic-acid transferase: waaA.

## Other genes on the map
  rfaC (AAZ33_00275): lipopolysaccharide heptosyltransferase RfaC [K02841; EC 2.4.99.23]
  rfaF (AAZ33_00280): ADP-heptose--LPS heptosyltransferase RfaF [K02843; EC 2.4.99.24]
  AAZ33_00245: glycosyltransferase family 4 protein [K02844; EC 2.4.1.-]
  rfaQ (AAZ33_00250): putative lipopolysaccharide heptosyltransferase III [K02849; EC 2.4.99.25]

## Modules complete in this genome
  KDO2-lipid A biosynthesis, Raetz pathway, LpxL-LpxM type (M00060)
